L-leucine biosynthesis in Nonomuraea jiangxiensis

Class: Amino-acid biosynthesis. Proteins placed by automatic annotation (unreviewed entries).

Sub-pathway: L-leucine from 3-methyl-2-oxobutanoate
Step 1 of 4: 2-isopropylmalate synthase (EC 2.3.3.13). Genes: leuA (SAMN05421869_101151, A0A1G7YLM3)
  3-methyl-2-oxobutanoate + acetyl-CoA + H2O = (2S)-2-isopropylmalate + CoA + H(+) [RHEA:21524]
Step 2 of 4: 3-isopropylmalate dehydratase (EC 4.2.1.33). Genes: leuC (SAMN05421869_11487, A0A1G8ZI58), leuD (SAMN05421869_11488, A0A1G8ZI82)
  (2R,3S)-3-isopropylmalate = (2S)-2-isopropylmalate [RHEA:32287]
Step 4 of 4: branched-chain-amino-acid transaminase (EC 2.6.1.42). Genes: SAMN05421869_11461 (A0A1G8ZFT5)
  L-valine + 2-oxoglutarate = 3-methyl-2-oxobutanoate + L-glutamate [RHEA:24813]
  L-isoleucine + 2-oxoglutarate = (S)-3-methyl-2-oxopentanoate + L-glutamate [RHEA:24801]
  L-leucine + 2-oxoglutarate = 4-methyl-2-oxopentanoate + L-glutamate [RHEA:18321]
